MapMan bin: Protein biosynthesis > aminoacyl-tRNA synthetase activities > glutamine-tRNA ligase
Species: Solanum lycopersicum
Database: MapMan bin assignment (PLAZA 5.0)
Identifier: 17.2.6
Parent bin: Protein biosynthesis > aminoacyl-tRNA synthetase activities

Genes assigned to this bin (1):
- LOC101251979 (glutamine--tRNA ligase)
